Organism: Chenopodium quinoa

Inferred computationally, by protein orthology, from the curated rice pathway; names of forms and residue numbers follow that pathway's proteins.

Steps (the source gives no order):

Step 1: 4,8,13-trimethylhexadeca-heptaenedial biosynthesis from lycopene
trans-lycopene + O2 -> pseudoionone + 4,8,13-trimethylhexadeca-heptaenedial
Compartment: plastid stroma
Where:
  trans-lycopene = lycopene

Step 2: 4,9,13-trimethyltetradeca-2,4,6,8,10,12-hexaene-1,14-dial biosynthesis from lycopene
trans-lycopene + O2 -> pseudoionone + 4,9,13-trimethyltetradeca-2,4,6,8,10,12-hexaene-1,14-dial
Compartment: plastid stroma

Step 3: 4,9-dimethyldodeca-2,4,6,8,10-pentaene-1,12-dial biosynthesis from lycopene
trans-lycopene + O2 -> pseudoionone + 4,9-dimethyldodeca-2,4,6,8,10-pentaene-1,12-dial
Compartment: plastid stroma
Enzyme or catalyst: Homologues of CCD1 [cytosol], carotenoid dioxygenase activity
Where:
  4,9-dimethyldodeca-2,4,6,8,10-pentaene-1,12-dial = 4,9-dimethyldodeca-2,4,6,8,10-pentaenedial
  Homologues of CCD1 = any of AUR62009389, LOC110728317

Members (2): AUR62009389, LOC110728317

Pathway: Lycopene catabolism
Plant Reactome R-CQI-9609352; GO: lycopene catabolic process (GO:1901176)

Parent pathway: Secondary metabolism